Organism: Pheucticus melanocephalus. Proteins placed by automatic annotation (unreviewed entries).

Sub-pathway: D-fructose 6-phosphate from N-acetylneuraminate
Step 4 of 5: N-acetylglucosamine-6-phosphate deacetylase (EC 3.5.1.25). Genes: Amdhd2 (PHEMEL_R11745, A0A7K7DJG5)
  N-acetyl-D-glucosamine 6-phosphate + H2O = D-glucosamine 6-phosphate + acetate [RHEA:22936]

Pathway: N-acetylneuraminate degradation (amino-sugar metabolism) in Pheucticus melanocephalus.
